TRNA-queuosine biosynthesis in Polynucleobacter hirudinilacicola

Class: tRNA modification. Proteins placed by automatic annotation (unreviewed entries).

Member: preQ1 synthase (EC 1.7.1.13). Genes: queF (B6A14_00955, A0A210RZZ5)
  7-aminomethyl-7-carbaguanine + 2 NADP(+) = 7-cyano-7-carbaguanine + 2 NADPH + 3 H(+) [RHEA:13409]
Member: tRNA-guanosine(34) preQ1 transglycosylase (EC 2.4.2.29). Genes: tgt (B6A14_05640, A0A210RWJ2)
  7-aminomethyl-7-carbaguanine + guanosine(34) in tRNA = 7-aminomethyl-7-carbaguanosine(34) in tRNA + guanine [RHEA:24104]
Member: S-adenosylmethionine:tRNA ribosyltransferase-isomerase (EC 2.4.99.17). Genes: queA (B6A14_05635, A0A210RWA8)
  7-aminomethyl-7-carbaguanosine(34) in tRNA + S-adenosyl-L-methionine = epoxyqueuosine(34) in tRNA + adenine + L-methionine + 2 H(+) [RHEA:32155]
Member: epoxyqueuosine reductase (EC 1.17.99.6). Genes: queG (B6A14_00455, A0A210RZQ8)
  epoxyqueuosine(34) in tRNA + AH2 = queuosine(34) in tRNA + A + H2O [RHEA:32159]
